A KEGG organism pathway
Organism: Saccharolobus sp. A20 (Prokaryotes > Archaea > Thermoproteota > Saccharolobus)
Derived from the reference map by orthology, which does not show that the pathway is active here.

Reaction sequence 1 (genes listed for only part of it)
1) Glycine => L-Serine. 5,10-Methylenetetrahydrofolate + Glycine + H2O <=> Tetrahydrofolate + L-Serine (R00945, EC 2.1.2.1). Catalysed by glycine hydroxymethyltransferase: BFU36_04420.
2) L-Serine => Hydroxypyruvate. Reaction R00588. No gene is listed for this step.
3) Hydroxypyruvate => D-Glycerate. Reaction R01388. No gene is listed for this step.
4) D-Glycerate => 2-Phospho-D-glycerate. D-Glycerate + ATP <=> 2-Phospho-D-glycerate + ADP (R08572, EC 2.7.1.165). Catalysed by glycerate 2-kinase: BFU36_02730.
5) 2-Phospho-D-glycerate <=> Phosphoenolpyruvate. 2-Phospho-D-glycerate <=> Phosphoenolpyruvate + H2O (R00658, EC 4.2.1.11). Catalysed by enolase 1/2/3: BFU36_02015.
6) Phosphoenolpyruvate => Oxaloacetate. Orthophosphate + Oxaloacetate <=> H2O + Phosphoenolpyruvate + CO2 (R00345, EC 4.1.1.31). Catalysed by phosphoenolpyruvate carboxylase: BFU36_10175.
7) Oxaloacetate => (S)-Malate. (S)-Malate + NAD+ <=> Oxaloacetate + NADH + H+ (R00342, EC 1.1.1.37). Catalysed by malate dehydrogenase: BFU36_09440.
8) (S)-Malate => L-Malyl-CoA. Reaction R01256. No gene is listed for this step.
9) L-Malyl-CoA => Glyoxylate. Reaction R00473. No gene is listed for this step.
10) Glyoxylate => Glycine. Reaction R00588. No gene is listed for this step.

Further reactions
- Acetate <=> Acetyl-CoA. ATP + Acetate + CoA <=> AMP + Diphosphate + Acetyl-CoA (R00235, EC 6.2.1.1). Catalysed by acetyl-CoA synthetase: BFU36_07640, BFU36_08080, BFU36_08185, BFU36_08245, BFU36_08290, BFU36_09730, BFU36_12250, BFU36_12605, BFU36_12625.
- (2R)-3-Sulfolactate => 3-Sulfopyruvate. (2R)-3-Sulfolactate + NAD+ <=> 3-Sulfopyruvate + NADH + H+ (R07136, EC 1.1.1.37). Catalysed by malate dehydrogenase: BFU36_09440.
- Glycerone phosphate <=> D-Fructose 1,6-bisphosphate. D-Fructose 1,6-bisphosphate <=> Glycerone phosphate + D-Glyceraldehyde 3-phosphate (R01068, EC 4.1.2.13). Catalysed by fructose 1,6-bisphosphate aldolase/phosphatase: BFU36_04865.
- D-Fructose 1,6-bisphosphate => D-Fructose 6-phosphate. D-Fructose 1,6-bisphosphate + H2O <=> D-Fructose 6-phosphate + Orthophosphate (R00762, EC 3.1.3.11). Catalysed by fructose 1,6-bisphosphate aldolase/phosphatase: BFU36_04865.
- D-Ribulose 5-phosphate + Formaldehyde <=> D-arabino-Hex-3-ulose 6-phosphate (R05338, EC 4.1.2.43). Catalysed by 3-hexulose-6-phosphate synthase: BFU36_04900.
- D-arabino-Hex-3-ulose 6-phosphate <=> D-Fructose 6-phosphate (R05339, EC 5.3.1.27). Catalysed by 6-phospho-3-hexuloisomerase: BFU36_05175.
- 3-Phospho-D-glycerate => 3-Phosphonooxypyruvate. 3-Phospho-D-glycerate + NAD+ <=> 3-Phosphonooxypyruvate + NADH + H+ (R01513, EC 1.1.1.95). Catalysed by D-3-phosphoglycerate dehydrogenase / 2-oxoglutarate reductase: BFU36_01975.
- L-Serine => 5,10-Methylenetetrahydromethanopterin. L-Serine + 5,6,7,8-Tetrahydromethanopterin <=> 5,10-Methylenetetrahydromethanopterin + Glycine + H2O (R09099, EC 2.1.2.1). Catalysed by glycine hydroxymethyltransferase: BFU36_04420.
- 2-Phospho-D-glycerate <=> 3-Phospho-D-glycerate (R01518, EC 5.4.2.11, 5.4.2.12). Catalysed by 2,3-bisphosphoglycerate-dependent phosphoglycerate mutase: BFU36_10260; 2,3-bisphosphoglycerate-independent phosphoglycerate mutase: BFU36_03725.
- Formate => CO2. Formate + NAD+ <=> H+ + CO2 + NADH (R00519, EC 1.17.1.9). Catalysed by formate dehydrogenase major subunit: BFU36_11170.
- Acetyl-CoA => Pyruvate. 2 Reduced ferredoxin + Acetyl-CoA + CO2 + 2 H+ <=> 2 Oxidized ferredoxin + Pyruvate + CoA (R01196, EC 1.2.7.1). Catalysed by pyruvate ferredoxin oxidoreductase alpha subunit: BFU36_00695, BFU36_06385; pyruvate ferredoxin oxidoreductase beta subunit: BFU36_00700, BFU36_06380; pyruvate ferredoxin oxidoreductase delta subunit: BFU36_00690, BFU36_06390; pyruvate ferredoxin oxidoreductase gamma subunit: BFU36_06395.
- Pyruvate => Phosphoenolpyruvate. ATP + Pyruvate + H2O <=> AMP + Phosphoenolpyruvate + Orthophosphate (R00199, EC 2.7.9.2). Catalysed by pyruvate, water dikinase: BFU36_01885.

Compounds on the reference map, across all species
CO2; Pyruvate; Acetyl-CoA; Acetate; Oxaloacetate; Glycine; Glyoxylate; Formate; L-Serine; Formaldehyde; Phosphoenolpyruvate; L-Tyrosine; D-Fructose 6-phosphate; Tetrahydrofolate; Glycerone phosphate; D-Glyceraldehyde 3-phosphate; Methanol; 5,10-Methylenetetrahydrofolate; (S)-Malate; Hydroxypyruvate; Glycerone; 3-Phospho-D-glycerate; D-Ribulose 5-phosphate; Methylamine; Acetyl phosphate; D-Xylulose 5-phosphate; CO; D-Glycerate; 2-Oxoadipate; D-Fructose 1,6-bisphosphate; Tyramine; Dimethylamine; Trimethylamine; Sulfoacetaldehyde; 2-Phospho-D-glycerate; Methanofuran; Coenzyme F420; Formylmethanofuran; O-Phospho-L-serine; S-Formylglutathione; N-Methyl-L-glutamate; Reduced coenzyme F420; Trimethylamine N-oxide; 5,6,7,8-Tetrahydromethanopterin; 5-Formyl-5,6,7,8-tetrahydromethanopterin; Methane; 3-Phosphonooxypyruvate; Coenzyme M; 2-(Methylthio)ethanesulfonate; 5,10-Methenyltetrahydromethanopterin; L-Malyl-CoA; 5,10-Methylenetetrahydromethanopterin; 5-Methyl-5,6,7,8-tetrahydromethanopterin; Coenzyme B; 5-Amino-6-(1-D-ribitylamino)uracil; Coenzyme M 7-mercaptoheptanoylthreonine-phosphate heterodisulfide; 3-Sulfopyruvate; D-arabino-Hex-3-ulose 6-phosphate; (2R)-O-Phospho-3-sulfolactate; (2R)-3-Sulfolactate; S-(Hydroxymethyl)glutathione; (R)-(Homo)2-citrate; 2-Oxopimelate; 2-Oxosuberate; 7-Oxoheptanoic acid; 7-Mercaptoheptanoic acid; 7-Mercaptoheptanoylthreonine; (-)-threo-Iso(homo)2-citrate; (R)-(Homo)3-citrate; (-)-threo-Iso(homo)3-citrate; 5-Methyl-H4SPT; Tetrahydrosarcinapterin; Coenzyme F420-3; Coenzyme F420-1; Coenzyme F420-0; 7,8-Didemethyl-8-hydroxy-5-deazariboflavin; (2S)-Lactyl-2-diphospho-5'-guanosine; (2S)-2-Phospholactate; cis-(Homo)2-aconitate; cis-(Homo)3-aconitate; gamma-Glutamyltyramine; (5-Formylfuran-3-yl)methyl phosphate; [5-(Aminomethyl)furan-3-yl]methyl phosphate; [5-(Aminomethyl)furan-3-yl]methyl diphosphate; (4-{4-[2-(gamma-L-Glutamylamino)ethyl]phenoxymethyl}furan-2-yl)methanamine; 5-Amino-5-(4-hydroxybenzyl)-6-(D-ribitylimino)-5,6-dihydrouracil; Dehydro coenzyme F420-0; Enolpyruvoyl-2-diphospho-5'-guanosine

This pathway is Methane metabolism - Saccharolobus sp. A20.
KEGG pathway sula00680
Class: Metabolism > Energy metabolism

Methane is metabolized principally by methanotrophs and methanogens in the global carbon cycle. Methanotrophs consume methane as the only source of carbon, while methanogens produce methane as a metabolic byproduct. Methylotrophs, which are microorganisms that can obtain energy for growth by oxidizing one-carbon compounds, such as methanol and methane, are situated between methanotrophs and methanogens. Methanogens can obtain energy for growth by converting a limited number of substrates to methane under anaerobic conditions. Three types of methanogenic pathways are known: CO2 to methane, methanol to methane, and acetate to methane. Methanogens use 2-mercaptoethanesulfonate (CoM; coenzyme M) as the terminal methyl carrier in methanogenesis and have four enzymes for CoM biosynthesis. Coenzyme B-Coenzyme M heterodisulfide reductase (Hdr), requiring for the final reaction steps of methanogenic pathway, is divided into two types: cytoplasmic HdrABC in most methanogens and membrane-bound HdrED in Methanosarcina species. In methanotrophs and methyltrophs methane is oxidized to form formaldehyde, which is at the diverging point for further oxidation to CO2 for energy source and assimilation for biosynthesis. There are three pathways that convert formaldehyde to C2 or C3 compounds: serine pathway, ribulose monophosphate pathway, and xylulose monophosphate pathway. The first two pathways are found in prokaryotes and the third is found in yeast. As a special case of methylotrophs, various amines can be used as carbon sources in trimethylamine metabolism.

Related pathways
- Glycolysis / Gluconeogenesis; Pentose phosphate pathway; Glycine, serine and threonine metabolism; Lysine biosynthesis; Glyoxylate and dicarboxylate metabolism; Other carbon fixation pathways; Riboflavin metabolism; Folate biosynthesis; Nitrogen metabolism; Sulfur metabolism
